EMBL GEMs Geodermatophilus siccatus DSM 45419: Methionine Metabolism
Organism: Geodermatophilus siccatus DSM 45419
14 reactions and 16 genes.
The model file names no subsystems; reactions are grouped by the subsystem or pathway that their identifiers have in BiGG, VMH, KEGG or MetaCyc, so a group may be only a fragment of its pathway.

1. Homoserine O trans acetylase (HSERTA), EC 2.3.1.31
   Acetyl-CoA + L-Homoserine <-> Coenzyme A + O Acetyl L homoserine  (cytosol)
   Genes: WP_091213154.1 or WP_091222522.1

2. O acetylhomoserine  thiol  lyase (AHSERL2), EC 2.5.1.49
   Hydrogen sulfide + O Acetyl L homoserine -> Acetate + H+ + L-Homocysteine  (cytosol)

3. Adenosylhomocysteinase (AHCi), EC 3.3.1.1
   S-Adenosyl-L-homocysteine + H2O <-> Adenosine + L-Homocysteine  (cytosol)
   Genes: WP_091212981.1

4. Cystathionine beta synthase (CYSTS), EC 4.2.1.22
   L-Homocysteine + L-Serine -> L-Cystathionine + H2O  (cytosol)
   Genes: WP_091213719.1

5. Cystathionine b-lyase (CYSTL), EC 4.4.1.8
   L-Cystathionine + H2O -> L-Homocysteine + Ammonium + Pyruvate  (cytosol)
   Genes: WP_091220688.1

6. Homocysteine S-methyltransferase (HCYSMT), EC 2.1.1.10
   S-Adenosyl-L-methionine + L-Homocysteine -> S-Adenosyl-L-homocysteine + H+ + L-Methionine  (cytosol)
   Genes: WP_091213565.1 or WP_091217758.1

7. Cytosine 5 methyltransferase (CYTOM), EC 2.1.1.37
   S-Adenosyl-L-methionine + Cytosine <-> S-Adenosyl-L-homocysteine + H+ + 5-Methylcytosine  (cytosol)
   Genes: WP_091218392.1

8. Methionine adenosyltransferase (METAT), EC 2.5.1.6
   ATP + H2O + L-Methionine -> S-Adenosyl-L-methionine + Phosphate + Diphosphate  (cytosol)
   Genes: WP_091217910.1

9. Methionine oxidation (spontaneous) (METOX1s)
   Hydrogen peroxide + L-Methionine -> H2O + L-Methionine Sulfoxide  (cytosol)
   Genes: none (spontaneous)

10. L-methionine-S-oxide reductase (METSOXR1), EC 1.8.4.14
   L-Methionine Sulfoxide + Reduced thioredoxin -> H2O + L-Methionine + Oxidized thioredoxin  (cytosol)
   Genes: (WP_091213550.1 and WP_091221246.1) or (WP_091213688.1 and WP_091221246.1) or (WP_091220964.1 and WP_091221246.1)

11. Methionine oxidation 2 (spontaneous) (METOX2s)
   Hydrogen peroxide + L-Methionine -> H2O + L-methionine-R-sulfoxide  (cytosol)
   Genes: none (spontaneous)

12. L-methionine-R-sulfoxide reductase (METSOXR2), EC 1.8.4.14
   L-methionine-R-sulfoxide + Reduced thioredoxin -> H2O + L-Methionine + Oxidized thioredoxin  (cytosol)
   Genes: WP_091216946.1

13. Methionine synthase (METS), EC 2.1.1.13
   5-Methyltetrahydrofolate + L-Homocysteine -> H+ + L-Methionine + 5,6,7,8-Tetrahydrofolate  (cytosol)
   Genes: WP_091214378.1 or WP_091219602.1

14. METS (METS_1), EC 2.1.1.13
   5-Methyltetrahydrofolate + L-Homocysteine -> L-Methionine + 5,6,7,8-Tetrahydrofolate  (cytosol)
   Genes: WP_091214378.1